Coenzyme A biosynthesis in Comamonas terrigena

Class: Cofactor biosynthesis. Proteins placed by automatic annotation (unreviewed entries).

Sub-pathway: CoA from (R)-pantothenate
Step 1 of 5: pantothenate kinase (EC 2.7.1.33). Genes: coaX (CRM82_00295, A0A2A7UPK5)
  (R)-pantothenate + ATP = (R)-4'-phosphopantothenate + ADP + H(+) [RHEA:16373]
Step 3 of 5: phosphopantothenoylcysteine decarboxylase (EC 4.1.1.36); phosphopantothenate--cysteine ligase (CTP) (EC 6.3.2.5). Genes: coaBC (CRM82_09035, A0A2A7UTX3)
  N-[(R)-4-phosphopantothenoyl]-L-cysteine + H(+) = (R)-4'-phosphopantetheine + CO2 [RHEA:16793]
  (R)-4'-phosphopantothenate + L-cysteine + CTP = N-[(R)-4-phosphopantothenoyl]-L-cysteine + CMP + diphosphate + H(+) [RHEA:19397]
Step 4 of 5: pantetheine-phosphate adenylyltransferase (EC 2.7.7.3). Genes: coaD (CRM82_07900, A0A2A7UTI2)
  (R)-4'-phosphopantetheine + ATP + H(+) = 3'-dephospho-CoA + diphosphate [RHEA:19801]
Step 5 of 5: dephospho-CoA kinase (EC 2.7.1.24). Genes: coaE (CRM82_06545, A0A2A7USY3)
  3'-dephospho-CoA + ATP = ADP + CoA + H(+) [RHEA:18245]
